Afu_draft (panAsp-GEM): Amino sugar and nucleotide sugar metabolism
Organism: Aspergillus fumigatus
10 reactions and 28 genes.
The model file names no subsystems; reactions are grouped by the subsystem or pathway that their identifiers have in BiGG, VMH, KEGG or MetaCyc, so a group may be only a fragment of its pathway.

- chitin + B00002 <=> N-Acetyl-D-glucosaminide in the extracellular. [1,4-(N-Acetyl-beta-D-glucosaminyl)]n glycanohydrolase (EC 3.2.1.14), encoded by cluster_1072 or cluster_11035 or cluster_1555 or cluster_1761 or cluster_1906 or cluster_3498 or cluster_540 or cluster_601 or cluster_7789 or cluster_7872 or cluster_866 or cluster_875 or cluster_8894.
- UDP-D-galacturonate <=> CO2 + UDP-L-arabinose in the cytoplasm. UDP-D-galacturonate carboxy-lyase (EC 4.1.1.67), no gene assigned.
- UDP-L-arabinose <=> UDP-alpha-D-xylose in the cytoplasm. UDP-L-arabinose 4-epimerase (EC 5.1.3.5), no gene assigned.
- N-acetyl-D-glucosamine 6-phosphate <=> N-Acetyl-alpha-D-glucosamine 1-phosphate in the cytoplasm. N-Acetyl-D-glucosamine 1-phosphate 1,6-phosphomutase (EC 5.4.2.3), encoded by cluster_5139.
- UTP + N-Acetyl-alpha-D-glucosamine 1-phosphate <=> diphosphate + UDP-N-acetyl-D-glucosamine in the cytoplasm. UTP:N-acetyl-alpha-D-glucosamine-1-phosphate uridylyltransferase (EC 2.7.7.23), encoded by cluster_5528.
- H2O + UDP-N-acetyl-D-glucosamine => chitin + UDP in the cytoplasm. UDP-N-acetyl-D-glucosamine:chitin 4-beta-N-acetylglucosaminyl-transferase (EC 2.4.1.16), encoded by cluster_1182 or cluster_1604 or cluster_1633 or cluster_235 or cluster_2615 or cluster_280 or cluster_839.
- H2O + 3 chitin => 3 acetate + chitosan in the cytoplasm. Chitin amidohydrolase (EC 3.5.1.41), encoded by cluster_2207.
- H2O + chitosan => D-Glucosaminide in the cytoplasm. Chitosan N-acetylglucosaminohydrolase (EC 3.2.1.132), encoded by cluster_13802 or cluster_9408.
- 3 H2O + alpha-L-arabinan <=> 3 L-arabinose + 2 B00001 in the extracellular. alpha-L-arabinan arabinofuranohydrolase (EC 3.2.1.55), encoded by cluster_3795 or cluster_6419 or cluster_6542.
- 3 H2O + alpha-L-arabinan <=> 2 B00001 + 3 L-arabinose in the cytoplasm. alpha-L-arabinan arabinofuranohydrolase (EC 3.2.1.55), encoded by cluster_3795 or cluster_6419 or cluster_6542.